NOD-like receptor signaling pathway - Strix uralensis (Ural owl)
KEGG pathway sura04621
Organism: Strix uralensis (Ural owl) (Eukaryotes > Animals > Birds > Strigiformes)
Derived from the reference map by orthology, which does not show that the pathway is active here.
Only part of this genome's gene assignments is listed here.
Class: Organismal Systems > Immune system

## Interactions and regulation (reference wiring, genes placed by orthology)
  SUGT1 activates NOD1.
  NOD1 activates ATG16L1 and RIPK2.
  ATG16L1 binds ATG5.
  ATG16L1 activates GABARAP group (GABARAP, GABARAPL1, GABARAPL2, MAP1LC3B, MAP1LC3A).
  ATG5 activates GABARAP group.
  RIPK2 activates TAB1/TAB2/TAB3 and TRAF3.
  TAB1/TAB2/TAB3 binds MAP3K7.
  MAP3K7 activates CHUK/IKBKB, MAPK1, MAPK10/MAPK8/MAPK9 and MAPK12 group (MAPK12, MAPK11, MAPK13, MAPK14) by phosphorylation.
  CHUK/IKBKB phosphorylates NFKBIA.
  NFKBIA dissociates from NFKB1/RELA.
  NFKB1/RELA activates 141935666 [IL1B], IL18, IL6 and 141952937 [CAMP].
  MAPK1 activates JUN by phosphorylation.
  JUN activates 141935666 [IL1B], IL18, IL6 and 141952937 [CAMP].
  MAPK12 group activates JUN by phosphorylation.
  MAPK10/MAPK8/MAPK9 activates JUN by phosphorylation.
  XIAP activates RIPK2 by ubiquitination.
  BIRC2 activates RIPK2 by ubiquitination.
  CARD9 activates RIPK2.
  TRAF2/TRAF5/TRAF6 activates RIPK2.
  TNFAIP3 activates RIPK2.
  Calcium cation activates CASR.
  CASR activates PLCB4/PLCB1/PLCB2.
  PLCB4/PLCB1/PLCB2 activates D-myo-Inositol 1,4,5-trisphosphate.
  D-myo-Inositol 1,4,5-trisphosphate activates ITPR1/ITPR2.
  ITPR1/ITPR2 activates Calcium cation.
  RNASEL activates DHX33.
  IFNAR2 activates JAK1 and TYK2.
  JAK1 binds TYK2.
  JAK1 activates STAT1.
  NAMPT activates CYBB.
  CYBB binds CYBA.
  L-Homocysteine activates CYBB.
  NFKBIA activates NFKB1/RELA by dissociation.
  MYD88 activates IRAK4.
  IRAK4 binds TRAF6.
  RHOA activates PKN2.
  TBK1 activates NFKB1/RELA.

## Genes
  RNASEL (141946705): ribonuclease L [K01165]
  CTSB (141940453): cathepsin B [K01363; EC 3.4.22.1]
  BCL2 (141945387): apoptosis regulator Bcl-2 [K02161]
  FADD (141950256): FAS-associated death domain protein [K02373]
  NFKB1 (141942819): nuclear factor NF-kappa-B p105 subunit [K02580]
  TRAF2 (141952885): TNF receptor-associated factor 2 [K03173; EC 2.3.2.27]
  TRAF3 (141943472): TNF receptor-associated factor 3 [K03174]
  TRAF6 (141935902): TNF receptor-associated factor 6 [K03175; EC 2.3.2.27]
  PANX1 (141939797): pannexin 1 [K03443]
  NAMPT (141944031): nicotinamide phosphoribosyltransferase [K03462; EC 2.4.2.12]
  TXN2 (141944554): thioredoxin [K03671]
  MAPK1 (141951439): mitogen-activated protein kinase 1/3 [K04371; EC 2.7.11.24]
  TAB1 (141944486): TAK1-binding protein 1 [K04403]
  TAB2 (141940973): TAK1-binding protein 2 [K04404]
  MAP3K7 (141940717): mitogen-activated protein kinase kinase kinase 7 [K04427; EC 2.7.11.25]
  MAPK10 (141943059): mitogen-activated protein kinase 8/9/10 (c-Jun N-terminal kinase) [K04440; EC 2.7.11.24]
  MAPK8 (141945930): mitogen-activated protein kinase 8/9/10 (c-Jun N-terminal kinase) [K04440; EC 2.7.11.24]
  MAPK9 (141949913): mitogen-activated protein kinase 8/9/10 (c-Jun N-terminal kinase) [K04440; EC 2.7.11.24]
  MAPK12 (141944077): p38 MAP kinase [K04441; EC 2.7.11.24]
  MAPK11 (141944079): p38 MAP kinase [K04441; EC 2.7.11.24]
  MAPK13 (141954210): p38 MAP kinase [K04441; EC 2.7.11.24]
  MAPK14 (141954211): p38 MAP kinase [K04441; EC 2.7.11.24]
  JUN (141946329): transcription factor AP-1 [K04448]
  CHUK (141945692): inhibitor of nuclear factor kappa-B kinase subunit alpha [K04467; EC 2.7.11.10]
  RHOA (141947826): Ras homolog gene family, member A [K04513]
  141935666: interleukin 1 beta [K04519]
  BCL2L1 (141951865): Bcl-2-like 1 (apoptosis regulator Bcl-X) [K04570]
  CASR (141936746): calcium-sensing receptor [K04612]
  XIAP (141949074): E3 ubiquitin-protein ligase XIAP [K04725; EC 2.3.2.27]
  MYD88 (141943776): myeloid differentiation primary response protein MyD88 [K04729]
  IRAK4 (141944203): interleukin-1 receptor-associated kinase 4 [K04733; EC 2.7.11.1]
  NFKBIA (141943291): NF-kappa-B inhibitor alpha [K04734]
  RELA (141939008): transcription factor p65 [K04735]
  ITPR1 (141947751): inositol 1,4,5-triphosphate receptor type 1 [K04958]
  ITPR2 (141944585): inositol 1,4,5-triphosphate receptor type 2 [K04959]
  TRPV2 (141952689): transient receptor potential cation channel subfamily V member 2 [K04971]
  TRPM7 (141948090): transient receptor potential cation channel subfamily M member 7 [K04982; EC 2.7.11.1]
  IFNAR2 (141939117): interferon receptor 2 [K05131]
  IL6 (141940980): interleukin 6 [K05405]
  TBK1 (141944236): TANK-binding kinase 1 [K05410; EC 2.7.11.10]
  IL18 (141935121): interleukin 18 [K05482]
  PLCB4 (141941534): phosphatidylinositol phospholipase C, beta [K05858; EC 3.1.4.11]
  PLCB1 (141941538): phosphatidylinositol phospholipase C, beta [K05858; EC 3.1.4.11]
  PLCB2 (141950378): phosphatidylinositol phospholipase C, beta [K05858; EC 3.1.4.11]
  VDAC1 (141949771): voltage-dependent anion channel protein 1 [K05862]
  MFN2 (141954113): mitofusin 2 [K06030; EC 3.6.5.-]
  PRKCD (141947884): novel protein kinase C delta type [K06068; EC 2.7.11.13]
  YWHAE (141952489): 14-3-3 protein epsilon [K06630]
  IKBKB (141935800): inhibitor of nuclear factor kappa-B kinase subunit beta [K07209; EC 2.7.11.10]
  CYBA (141948593): cytochrome b-245, alpha polypeptide [K08009]
  ATG5 (141940752): autophagy-related protein 5 [K08339]
  GABARAP (141938780): GABA(A) receptor-associated protein [K08341]
  GABARAPL1 (141944819): GABA(A) receptor-associated protein [K08341]
  GABARAPL2 (141948809): GABA(A) receptor-associated protein [K08341]
  NOD1 (141939839): nucleotide-binding oligomerization domain-containing protein 1 [K08727]
  RIPK2 (141954510): receptor-interacting serine/threonine-protein kinase 2 [K08846; EC 2.7.11.1]
  TRAF5 (141941256): TNF receptor-associated factor 5 [K09849]
  MAP1LC3B (141949003): microtubule-associated protein 1 light chain [K10435]
  MAP1LC3A (141951576): microtubule-associated protein 1 light chain [K10435]
  JAK1 (141946299): Janus kinase 1 [K11217; EC 2.7.10.2]
  TYK2 (141937153): non-receptor tyrosine-protein kinase TYK2 [K11219; EC 2.7.10.2]
  STAT1 (141945128): signal transducer and activator of transcription 1 [K11220]
  TNFAIP3 (141940892): tumor necrosis factor, alpha-induced protein 3 [K11859; EC 3.4.19.12]
  BRCC3 (141949262): BRCA1/BRCA2-containing complex subunit 3 [K11864; EC 3.4.19.-]
  TANK (141945331): TRAF family member-associated NF-kappa-B activator [K12650]
  NLRX1 (141954824): NLR family member X1 [K12653]
  TAB3 (141939236): TAK1-binding protein 3 [K12793]
  CARD9 (141953190): caspase recruitment domain-containing protein 9 [K12794]
  SUGT1 (141939572): suppressor of G2 allele of SKP1 [K12795]
  PSTPIP1 (141948338): proline-serine-threonine phosphatase interacting protein 1 [K12804]
  141952937: cathelicidin antimicrobial peptide [K13916]
  VDAC2 (141945856): voltage-dependent anion channel protein 2 [K15040]
  VDAC3 (141935804): voltage-dependent anion channel protein 3 [K15041]
  BIRC2 (141939777): baculoviral IAP repeat-containing protein 2/3 [K16060]
  DNM1L (141944634): dynamin 1-like protein [K17065; EC 3.6.5.5]
  DHX33 (141952807): ATP-dependent RNA helicase DHX33 [K17820; EC 5.6.2.6]
  ATG16L1 (141947113): autophagy-related protein 16-1 [K17890]
  MCU (141945727): calcium uniporter protein, mitochondrial [K20858]
  NEK7 (141946624): serine/threonine-protein kinase Nek7 [K20876; EC 2.7.11.34]
  ANTXR1 (141935752): anthrax toxin receptor [K20909]
  ANTXR2 (141942886): anthrax toxin receptor [K20909]
  ANTXRL (141945928): anthrax toxin receptor [K20909]
  TP53BP1 (141948071): tumor suppressor p53-binding protein 1 [K20915]
  MFN1 (141947431): mitofusin 1 [K21356; EC 3.6.5.-]
  CYBB (141939228): NADPH oxidase 2 [K21421; EC 1.-.-.-]
  PKN2 (141946521): serine/threonine-protein kinase N2 [K23691; EC 2.7.11.13]
